Lipoprotein biosynthesis (diacylglyceryl transfer) in Marinobacter lutaoensis

Class: Protein modification. Proteins placed by automatic annotation (unreviewed entries).

Member: phosphatidylglycerol--prolipoprotein diacylglyceryl transferase (EC 2.5.1.145). Genes: lgt (BTO32_13405, A0A1V2DPX3)
  L-cysteinyl-[prolipoprotein] + a 1,2-diacyl-sn-glycero-3-phospho-(1'-sn-glycerol) = an S-1,2-diacyl-sn-glyceryl-L-cysteinyl-[prolipoprotein] + sn-glycerol 1-phosphate + H(+) [RHEA:56712]
